Organism: Candidatus Neomicrothrix parvicella RN1. Proteins placed by automatic annotation (unreviewed entries).

Member: molybdopterin molybdotransferase (EC 2.10.1.1). Genes: BN381_90065 (R4Z4Z0)
  adenylyl-molybdopterin + molybdate = Mo-molybdopterin + AMP + H(+) [RHEA:35047]
Member: GTP 3',8-cyclase (EC 4.1.99.22). Genes: moaA (BN381_90064, R4Z5H1)
  GTP + AH2 + S-adenosyl-L-methionine = (8S)-3',8-cyclo-7,8-dihydroguanosine 5'-triphosphate + 5'-deoxyadenosine + L-methionine + A + H(+) [RHEA:49576]
Member: cyclic pyranopterin monophosphate synthase (EC 4.6.1.17). Genes: moaC (BN381_90063, R4Z7S0)
  (8S)-3',8-cyclo-7,8-dihydroguanosine 5'-triphosphate = cyclic pyranopterin phosphate + diphosphate [RHEA:49580]

Pathway: molybdopterin biosynthesis (cofactor biosynthesis) in Candidatus Neomicrothrix parvicella RN1.
